A KEGG organism pathway
Organism: Falco rusticolus (gyrfalcon) (Eukaryotes > Animals > Birds > Falconiformes)
Projected from a reference pathway through KEGG orthologs, so not all of it need apply to this organism.
Only part of this genome's gene assignments is listed here.

## Reaction sequence 1 (genes listed for only part of it)
1) L-Glutamate => 4-Aminobutanoate. L-Glutamate <=> 4-Aminobutanoate + CO2 (R00261, EC 4.1.1.15). Catalysed by glutamate decarboxylase: GAD2 (119147127), GAD1 (119152750).
2) 4-Aminobutanoate <=> Succinate semialdehyde. Reaction R01648 or R10178.
3) Succinate semialdehyde => Succinate. Succinate semialdehyde + NAD+ + H2O <=> Succinate + NADH + H+ (R00713, EC 1.2.1.24). Catalysed by succinate-semialdehyde dehydrogenase: ALDH5A1 (119144779).

## Further reactions
* L-Glutamate <=> Ammonia + 2-Oxoglutarate. L-Glutamate + NAD+ + H2O <=> 2-Oxoglutarate + Ammonia + NADH + H+ (R00243, EC 1.4.1.3). Catalysed by glutamate dehydrogenase (NAD(P)+): GLUD1 (119153230).
* L-Glutamate <=> Ammonia + 2-Oxoglutarate. L-Glutamate + NADP+ + H2O <=> 2-Oxoglutarate + Ammonia + NADPH + H+ (R00248, EC 1.4.1.3). Catalysed by glutamate dehydrogenase (NAD(P)+): GLUD1.
* L-Glutamate => L-Glutamine. ATP + L-Glutamate + Ammonia <=> ADP + Orthophosphate + L-Glutamine (R00253, EC 6.3.1.2). Catalysed by glutamine synthetase: 119153777, GLUL (119155353).
* L-Glutamine => Ammonia + L-Glutamate. L-Glutamine + H2O <=> L-Glutamate + Ammonia (R00256, EC 3.5.1.2, 6.3.5.5). Catalysed by glutaminase: GLS (119152597); carbamoyl-phosphate synthase / aspartate carbamoyltransferase / dihydroorotase: CAD (119149805).
* L-Glutamine => Carbamoyl phosphate. 2 ATP + L-Glutamine + HCO3- + H2O <=> 2 ADP + Orthophosphate + L-Glutamate + Carbamoyl phosphate (R00575, EC 6.3.5.5). Catalysed by carbamoyl-phosphate synthase / aspartate carbamoyltransferase / dihydroorotase: CAD.
* 2-Oxoglutaramate => 2-Oxoglutarate. 2-Oxoglutaramate + H2O <=> 2-Oxoglutarate + Ammonia (R00269, EC 3.5.1.3). Catalysed by omega-amidase: NIT2 (119143749).
* L-Glutamine => D-Glucosamine 6-phosphate. L-Glutamine + D-Fructose 6-phosphate <=> L-Glutamate + D-Glucosamine 6-phosphate (R00768, EC 2.6.1.16). Catalysed by glutamine---fructose-6-phosphate transaminase (isomerizing): GFPT1 (119140275), GFPT2 (119152698).
* L-Glutamine => 5-Phosphoribosylamine. 5-Phosphoribosylamine + Diphosphate + L-Glutamate <=> L-Glutamine + 5-Phospho-alpha-D-ribose 1-diphosphate + H2O (R01072, EC 2.4.2.14). Catalysed by amidophosphoribosyltransferase: PPAT (119145863).
* L-Alanine => Pyruvate. L-Alanine + Glyoxylate <=> Pyruvate + Glycine (R00369, EC 2.6.1.44). Catalysed by alanine-glyoxylate transaminase / (R)-3-amino-2-methylpropionate-pyruvate transaminase: AGXT2 (119141097); alanine-glyoxylate transaminase / serine-glyoxylate transaminase / serine-pyruvate transaminase: AGXT (119156484).
* 2-Oxosuccinamate => Oxaloacetate. 2-Oxosuccinamate + H2O <=> Oxaloacetate + Ammonia (R00348, EC 3.5.1.3). Catalysed by omega-amidase: NIT2.
* L-Aspartate <=> Oxaloacetate. L-Aspartate + 2-Oxoglutarate <=> Oxaloacetate + L-Glutamate (R00355, EC 2.6.1.1). Catalysed by aspartate aminotransferase, mitochondrial: GOT2 (119157735).
* L-Aspartate => Oxaloacetate. L-Aspartate + H2O + Oxygen <=> Oxaloacetate + Ammonia + Hydrogen peroxide (R00357, EC 1.4.3.2). Catalysed by L-amino-acid oxidase: IL4I1 (119140585).
* L-Asparagine => L-Aspartate. L-Asparagine + H2O <=> L-Aspartate + Ammonia (R00485, EC 3.5.1.1). Catalysed by L-asparaginase / beta-aspartyl-peptidase: ASRGL1 (119150086).
* L-Aspartate <=> L-Asparagine. ATP + L-Aspartate + L-Glutamine + H2O <=> AMP + Diphosphate + L-Asparagine + L-Glutamate (R00578, EC 6.3.5.4). Catalysed by asparagine synthase (glutamine-hydrolysing): ASNS (119146192).
* L-Aspartate => N6-(1,2-Dicarboxyethyl)-AMP. GTP + IMP + L-Aspartate <=> GDP + Orthophosphate + N6-(1,2-Dicarboxyethyl)-AMP (R01135, EC 6.3.4.4). Catalysed by adenylosuccinate synthase: ADSS2 (119149831), ADSS1 (119151445).
* N6-(1,2-Dicarboxyethyl)-AMP => Fumarate. N6-(1,2-Dicarboxyethyl)-AMP <=> Fumarate + AMP (R01083, EC 4.3.2.2). Catalysed by adenylosuccinate lyase: ADSL (119148741).
* L-Aspartate => N-Carbamoyl-L-aspartate. Carbamoyl phosphate + L-Aspartate <=> Orthophosphate + N-Carbamoyl-L-aspartate (R01397, EC 2.1.3.2). Catalysed by carbamoyl-phosphate synthase / aspartate carbamoyltransferase / dihydroorotase: CAD.
* L-Aspartate => N-(L-Arginino)succinate. ATP + L-Citrulline + L-Aspartate <=> AMP + Diphosphate + N-(L-Arginino)succinate (R01954, EC 6.3.4.5). Catalysed by argininosuccinate synthase: ASS1 (119153938).
* N-Acetylaspartylglutamate => N-Acetyl-L-aspartate. N-Acetylaspartylglutamate + H2O <=> N-Acetyl-L-aspartate + L-Glutamate (R10687, EC 3.4.17.21). Catalysed by glutamate carboxypeptidase II (folate hydrolase 1): FOLH1B (119143367).
* N-Acetylaspartylglutamylglutamate => N-Acetylaspartylglutamate. N-Acetylaspartylglutamylglutamate + H2O <=> N-Acetylaspartylglutamate + L-Glutamate (R10688, EC 3.4.17.21). Catalysed by glutamate carboxypeptidase II (folate hydrolase 1): FOLH1B.

The pathway described above: Alanine, aspartate and glutamate metabolism - Falco rusticolus (gyrfalcon)
KEGG pathway frs00250
Class: Metabolism > Amino acid metabolism
